Organism: Leptospira dzoumogneensis. Proteins placed by automatic annotation (unreviewed entries).

Sub-pathway: UDP from UMP (UMPK route)
Step 1 of 1: UMP kinase (EC 2.7.4.22). Genes: pyrH (EHR06_05760, A0A4Z1AEV2)
  UMP + ATP = UDP + ADP [RHEA:24400]

Sub-pathway: CTP from UDP
Step 2 of 2: CTP synthase (glutamine hydrolyzing) (EC 6.3.4.2). Genes: pyrG (EHR06_13220, A0A4Z1AC66)
  UTP + L-glutamine + ATP + H2O = CTP + L-glutamate + ADP + phosphate + 2 H(+) [RHEA:26426]
  L-glutamine + H2O = L-glutamate + NH4(+) [RHEA:15889]
  UTP + NH4(+) + ATP = CTP + ADP + phosphate + 2 H(+) [RHEA:16597]

Pathway: CTP biosynthesis via de novo pathway (pyrimidine metabolism) in Leptospira dzoumogneensis.
